A KEGG organism pathway
Organism: Acidithiobacillus sp. YTS05 (Prokaryotes > Bacteria > other Pseudomonadota > Acidithiobacillus)
Derived from the reference map by orthology, which does not show that the pathway is active here.

Genes
  hfq (MQE22_07200): RNA chaperone Hfq [K03666]
  trpE (MQE22_00710): anthranilate synthase component I [K01657; EC 4.1.3.27]
  pabA (MQE22_00715): aminodeoxychorismate/anthranilate synthase component II [K01658; EC 4.1.3.27]
  MQE22_09900: sigma-54 dependent transcriptional regulator [K07715]
  MQE22_12100: sigma 54-interacting transcriptional regulator [K07715]
  MQE22_05410: response regulator transcription factor [K07667]
  MQE22_06235: glutamate decarboxylase [K01580; EC 4.1.1.15]
  trbB (MQE22_08440): P-type conjugative transfer ATPase TrbB [K20527; EC 7.4.2.8]
  trbB (MQE22_13235): P-type conjugative transfer ATPase TrbB [K20527; EC 7.4.2.8]
  MQE22_08425: VirB3 family type IV secretion system protein [K20529]
  MQE22_13400: VirB3 family type IV secretion system protein [K20529]
  MQE22_08420: conjugal transfer protein TrbE [K20530; EC 7.4.2.8]
  MQE22_13405: DUF87 domain-containing protein [K20530; EC 7.4.2.8]
  MQE22_08410: conjugal transfer protein TrbJ [K20266]
  MQE22_13420: conjugal transfer protein TrbJ [K20266]
  trbL (MQE22_08400): P-type conjugative transfer protein TrbL [K07344]
  trbL (MQE22_13425): P-type conjugative transfer protein TrbL [K07344]
  MQE22_13470: type IV secretion system protein [K20531]
  MQE22_08380: TrbG/VirB9 family P-type conjugative transfer protein [K20532]
  MQE22_13475: TrbG/VirB9 family P-type conjugative transfer protein [K20532]
  MQE22_08375: conjugal transfer protein TrbI [K20533]
  MQE22_13480: TrbI/VirB10 family protein [K20533]
  ribD (MQE22_01780): bifunctional diaminohydroxyphosphoribosylaminopyrimidine deaminase/5-amino-6-(5-phosphoribosylamino)uracil reductase RibD [K11752; EC 3.5.4.26, 1.1.1.193]
  MQE22_00305: efflux transporter outer membrane subunit [K18139]
  MQE22_10050: efflux transporter outer membrane subunit [K18139]
  secY (MQE22_02015): preprotein translocase subunit SecY [K03076]
  yajC (MQE22_07650): preprotein translocase subunit YajC [K03210]
  secA (MQE22_11425): preprotein translocase subunit SecA [K03070; EC 7.4.2.8]
  ftsY (MQE22_00885): signal recognition particle-docking protein FtsY [K03110]
  secB (MQE22_03680): protein-export chaperone SecB [K03071]
  ffh (MQE22_01710): signal recognition particle protein [K03106; EC 3.6.5.4]
  MQE22_01625: phospholipase C, phosphocholine-specific [K01114; EC 3.1.4.3]

Compounds on the reference map, across all species
Oxygen; Orthophosphate; Sulfate; Succinate semialdehyde; 4-Aminobutanoate; L-Noradrenaline; L-Adrenaline; L-Fucose; N-Butyryl-L-homoserine lactone; N-(3-Oxooctanoyl)homoserine lactone; N-Heptanoylhomoserine lactone; N-(3-Hydroxy-7-cis-tetradecenoyl)homoserine lactone; 2-Heptyl-3-hydroxy-quinolone; AI-2; 3',5'-Cyclic diGMP; CAI-1; N-Acyl-L-homoserine lactone; cis-11-Methyl-2-dodecenoic acid; 2-Heptyl-4(1H)-quinolone; N-(4-Coumaroyl)-L-homoserine lactone; (4S)-4-Hydroxy-5-phosphooxypentane-2,3-dione; N-(3-Hydroxybutanoyl)-L-homoserine lactone; N-Hexanoyl-L-homoserine lactone; N-(3-Oxohexanoyl)-L-homoserine lactone; N-Octanoyl-L-homoserine lactone; N-3-Hydroxyoctanoyl-L-homoserine lactone; N-3-Oxo-dodecanoyl-L-homoserine lactone; cis-2-Dodecenoic acid; AIP-1; CSP; CSP; Blp; SHP2; SHP3; cCF10; iCF10; cAD1; iAD1; ComX pheromone; PhrA pentapeptide; PhrC pentapeptide; PhrE pentapeptide; PhrF pentapeptide; PhrG pentapeptide; PhrH pentapeptide; PhrK pentapeptide; NprX peptide; PapR peptide; AIP-2; AIP-3; AIP-4; AgrD peptide; AgrD1 peptide; GBAP; R-THMF

The pathway described above: Quorum sensing - Acidithiobacillus sp. YTS05
KEGG pathway aciy02024
Class: Cellular Processes > Cellular community - prokaryotes

Quorum sensing (QS) is a regulatory system that allows bacteria to share information about cell density and adjust gene expression accordingly. All QS bacteria produce and release chemical signal molecules called autoinducers (AIs) that increase in concentration as a function of cell density. The most commonly studied AIs belong to one of the following three categories: acylated homoserine lactones, also referred to as AI-1, used by Gram-negative bacteria; peptide signals, used by Gram-positive bacteria; and AI-2, used by both Gram-negative and Gram-positive bacteria. QS can be divided into at least 4 steps: production of AIs by the bacterial cell; release of AIs, either actively or passively, into the surrounding environment; recognition of AIs by specific receptors; and leading to changes in gene regulation once they exceed a threshold concentration. The processes controlled by QS include virulence, competence, conjugation, antibiotic production, motility, sporulation, and biofilm formation.

Related pathways
  Flagellar assembly
